Tetrahydrofolate biosynthesis in Streptomyces kanamyceticus

Class: Cofactor biosynthesis. Proteins placed by automatic annotation (unreviewed entries).

Sub-pathway: 2-amino-4-hydroxy-6-hydroxymethyl-7,8-dihydropteridine diphosphate from 7,8-dihydroneopterin triphosphate
Step 3 of 4: dihydroneopterin aldolase (EC 4.1.2.25). Genes: folB (CP970_19150, A0A5J6GDV5)
  7,8-dihydroneopterin = 6-hydroxymethyl-7,8-dihydropterin + glycolaldehyde [RHEA:10540]
Step 4 of 4: 2-amino-4-hydroxy-6-hydroxymethyldihydropteridine diphosphokinase (EC 2.7.6.3). Genes: folK (CP970_19155, A0A5J6GFW0)
  6-hydroxymethyl-7,8-dihydropterin + ATP = (7,8-dihydropterin-6-yl)methyl diphosphate + AMP + H(+) [RHEA:11412]

Sub-pathway: 7,8-dihydrofolate from 2-amino-4-hydroxy-6-hydroxymethyl-7,8-dihydropteridine diphosphate and 4-aminobenzoate
Step 1 of 2: dihydropteroate synthase (EC 2.5.1.15). Genes: folP (CP970_19140, A0A5J6GE19)
  (7,8-dihydropterin-6-yl)methyl diphosphate + 4-aminobenzoate = 7,8-dihydropteroate + diphosphate [RHEA:19949]

Not placed at a step:
Other members. Genes: folP (CP970_14925, A0A5J6GDL1)
